Organism: Tarenaya hassleriana
Source: MapMan bin assignment (PLAZA 5.0)

Genes assigned to this bin (13):
THA.LOC104807390 THA.LOC104814101 THA.LOC104823395 THA.LOC104825253 THA.LOC104823272 THA.LOC104806106 THA.LOC104804310 THA.LOC104819680 THA.LOC104806924 THA.LOC104805670 THA.LOC104823582 THA.LOC104816229 THA.LOC104810740

MapMan bin: Protein modification > phosphorylation > TKL protein kinase superfamily > receptor-like protein kinase (RLCK-XII)
Identifier: 18.4.1.42
Parent bin: Protein modification > phosphorylation > TKL protein kinase superfamily
